Organism: Lotus japonicus
Source: MapMan bin assignment (MapMan store resource 543)

Genes assigned to this bin (1):
- lotjagi2g1v0013900

MapMan bin: Chromatin organisation > nucleosome remodeling > ETL1 chromatin remodeling complex > ATPase component Etl1
Identifier: 12.4.6.1
Parent bin: Chromatin organisation > nucleosome remodeling > ETL1 chromatin remodeling complex
